Organism: Croceibacter atlanticus HTCC2559. Proteins placed by automatic annotation (unreviewed entries).

Sub-pathway: L-tryptophan from chorismate
Step 2 of 5: anthranilate phosphoribosyltransferase (EC 2.4.2.18). Genes: trpD (CA2559_06395, A3U801)
  N-(5-phospho-beta-D-ribosyl)anthranilate + diphosphate = 5-phospho-alpha-D-ribose 1-diphosphate + anthranilate [RHEA:11768]
Step 3 of 5: phosphoribosylanthranilate isomerase (EC 5.3.1.24). Genes: trpF (CA2559_06385, A3U7Z9)
  N-(5-phospho-beta-D-ribosyl)anthranilate = 1-(2-carboxyphenylamino)-1-deoxy-D-ribulose 5-phosphate [RHEA:21540]
Step 4 of 5: indole-3-glycerol-phosphate synthase (EC 4.1.1.48). Genes: trpC (CA2559_06390, A3U800)
  1-(2-carboxyphenylamino)-1-deoxy-D-ribulose 5-phosphate + H(+) = (1S,2R)-1-C-(indol-3-yl)glycerol 3-phosphate + CO2 + H2O [RHEA:23476]
Step 5 of 5: tryptophan synthase (EC 4.2.1.20). Genes: trpB (CA2559_06380, A3U7Z8), trpA (CA2559_08026, A3UBG3)
  (1S,2R)-1-C-(indol-3-yl)glycerol 3-phosphate + L-serine = D-glyceraldehyde 3-phosphate + L-tryptophan + H2O [RHEA:10532]

Pathway: L-tryptophan biosynthesis (amino-acid biosynthesis) in Croceibacter atlanticus HTCC2559.
